DTTP biosynthesis in Aquisalibacillus elongatus

Class: Pyrimidine metabolism. Proteins placed by automatic annotation (unreviewed entries).

Member: thymidylate synthase (EC 2.1.1.45). Genes: thyA (EDC24_0702, A0A3N5BEE5)
  dUMP + (6R)-5,10-methylene-5,6,7,8-tetrahydrofolate = 7,8-dihydrofolate + dTMP [RHEA:12104]
